LPS core biosynthesis in Salegentibacter salinarum

Class: Bacterial outer membrane biogenesis. Proteins placed by automatic annotation (unreviewed entries).

Member: lipid IVA 3-deoxy-D-manno-octulosonic acid transferase (EC 2.4.99.12). Genes: APR41_11260 (A0A2N0TMA1)
  lipid IVA (E. coli) + CMP-3-deoxy-beta-D-manno-octulosonate = alpha-Kdo-(2->6)-lipid IVA (E. coli) + CMP + H(+) [RHEA:28066]
